Organism: Streptomyces silvensis. Proteins placed by automatic annotation (unreviewed entries).

Member: galactokinase (EC 2.7.1.6). Genes: galK (AT728_03920, A0A0W7X9E6)
  alpha-D-galactose + ATP = alpha-D-galactose 1-phosphate + ADP + H(+) [RHEA:13553]
Member: UDP-glucose--hexose-1-phosphate uridylyltransferase (EC 2.7.7.12). Genes: AT728_03930 (A0A0W7X9Q7)
  alpha-D-galactose 1-phosphate + UDP-alpha-D-glucose = alpha-D-glucose 1-phosphate + UDP-alpha-D-galactose [RHEA:13989]
Member: UDP-glucose 4-epimerase (EC 5.1.3.2). Genes: AT728_39320 (A0A0W7WSV2), AT728_36185 (A0A0W7WV77), AT728_03925 (A0A0W7X9G0)
  UDP-alpha-D-glucose = UDP-alpha-D-galactose [RHEA:22168]

Pathway: galactose metabolism (carbohydrate metabolism) in Streptomyces silvensis.
